Organism: Thermocoleostomius sinensis A174, genome GCF_026802175.1 (Cyanobacteriota); 8 of 9 orthologous groups of one pathway present.

- UbiC, Chorismate lyase (COG3161; EC 4.1.3.40): OXH18_RS00430 (WP_268610414.1, 203 aa)
  chorismate = 4-hydroxybenzoate + pyruvate
- UbiA, 4-hydroxybenzoate polyprenyltransferase (COG0382; EC 2.5.1.39): OXH18_RS01510 (WP_268610663.1, 338 aa), OXH18_RS06735 (WP_268611694.1, 329 aa), OXH18_RS07560 (WP_268611880.1, 294 aa)
  an all-trans-polyprenyl diphosphate + 4-hydroxybenzoate = a 4-hydroxy-3-(all-trans-polyprenyl)benzoate + diphosphate
- UbiD, 3-polyprenyl-4-hydroxybenzoate decarboxylase catalytic subunit (COG0043; EC 4.1.1.98): OXH18_RS23650 (WP_268609978.1, 503 aa)
  a 4-hydroxy-3-(all-trans-polyprenyl)benzoate + H(+) = a 2-(all-trans-polyprenyl)phenol + CO2
- UbiX, 3-polyprenyl-4-hydroxybenzoate decarboxylase partner subunit (COG0163; EC 2.5.1.129): OXH18_RS10180 (WP_268612618.1, 221 aa)
  dimethylallyl phosphate + FMNH2 = prenylated FMNH2 + phosphate
- UbiH, 2-polyprenyl-6-methoxyphenol hydroxylase (COG0654; EC 1.14.13.240): OXH18_RS02130 (WP_268610772.1, 431 aa), OXH18_RS15730 (WP_268608049.1, 386 aa), OXH18_RS17845 (WP_268608550.1, 403 aa)
  a 2-(all-trans-polyprenyl)phenol + NADPH + O2 + H(+) = a 3-(all-trans-polyprenyl)benzene-1,2-diol + NADP(+) + H2O
- AarF, Probable protein kinase of UbiI (COG0661): OXH18_RS00950 (WP_268613261.1, 575 aa), OXH18_RS01105 (WP_268610584.1, 665 aa), OXH18_RS08125 (WP_268612008.1, 552 aa), OXH18_RS13825 (WP_268607668.1, 553 aa), OXH18_RS16875 (WP_268613202.1, 560 aa)
- UbiG, 2-polyprenyl-6-hydroxyphenol methylase (COG2227; EC 2.1.1.222): OXH18_RS03465 (WP_268611028.1, 229 aa), OXH18_RS03720 (WP_268611073.1, 228 aa), OXH18_RS08670 (WP_268612125.1, 235 aa), OXH18_RS11565 (WP_268612936.1, 413 aa), OXH18_RS13435 (WP_268607591.1, 452 aa), OXH18_RS18535 (WP_268608779.1, 245 aa), OXH18_RS23685 (WP_268609984.1, 399 aa)
  a 3-(all-trans-polyprenyl)benzene-1,2-diol + S-adenosyl-L-methionine = a 2-methoxy-6-(all-trans-polyprenyl)phenol + S-adenosyl-L-homocysteine + H(+)
- COQ4, Ubiquinone biosynthesis protein COQ4 (COG5031; EC 4.1.1.130): OXH18_RS04040 (WP_268611137.1, 224 aa), OXH18_RS14485 (WP_268607805.1, 219 aa)
  a 4-hydroxy-3-methoxy-5-(all-trans-polyprenyl)benzoate + H(+) = a 2-methoxy-6-(all-trans-polyprenyl)phenol + CO2
Not found in this genome: COQ7 (COG2941)

Pathway or system: Ubiquinone biosynthesis.
